# C-TERMINAL_ANKYRIN_REPEAT_DOMAIN_KINASE_PPC:2.2.2

Organism: Gossypium arboreum
Source: PlantGSEA

PPC:2.2.2 C-terminal Ankyrin Repeat Domain Kinase

Genes (3):
Cotton_A_20241, Cotton_A_24488, Cotton_A_24489
